Sulfur metabolism in Nocardia wallacei
Subsystem of 480035.4 (emmamglass/ProbioticsAndWomensHealth), a genome-scale metabolic model of Nocardia wallacei. It holds 10 reactions and 31 genes.
The model file names no subsystems; reactions are grouped by the subsystem or pathway that their identifiers have in BiGG, VMH, KEGG or MetaCyc, so a group may be only a fragment of its pathway.
Identifiers like cgd:CR3_3577 are KEGG genes, often of other species, which seem to stand in for this genome's matching genes.

1. alkanesulfonate, reduced-FMN:oxygen oxidoreductase (rxn07204_c), EC 1.14.14.5
   Alkanesulfonate + O2 + FMNH2 <=> H2O + FMN + Sulfite + RCHO  (cytosol)
   Genes: cgd:CR3_3577 or pam:PANA_1376 or meti:DK427_08885 or ret:RHE_PB00125 or calo:Cal7507_1273 or ret:RHE_PB00119 or ncy:NOCYR_3824 or rle:pRL90242 or mxe:MYXE_10090 or btd:BTI_5521 or toq:HCG51_03675 or tsv:DSM104635_00608 or bra:BRADO4512 or nno:NONO_c02470 or ppsc:EHS13_09325 or ara:Arad_7644 or arh:AHiyo8_35660

2. thiosulfate:cyanide sulfurtranserase (rxn01416_c), EC 2.8.1.1
   HCN + H2S2O3 <=> Thiocyanate + H+ + Sulfite  (cytosol)
   Genes: ntp:CRH09_06740 or rop:ROP_30000 or ntp:CRH09_06540 or nno:NONO_c06180

3. Phosphoadenylyl-Sulfate Reductase (Thioredoxin) (rxn33736_c), EC 1.8.4.8
   3-phosphoadenylylsulfate + trdrd <=> Adenosine 3-5-bisphosphate + H+ + Sulfite + trdox  (cytosol)
   Genes: nno:NONO_c58330

4. Sulfite Reductase (Ferredoxin) (rxn32796_c), EC 1.8.7.1
   6 H+ + Sulfite + 6 Reducedferredoxin <=> 3 H2O + H2S + 6 Oxidizedferredoxin  (cytosol)
   Genes: nno:NONO_c58320

5. Sulfite:ferricytochrome-c oxidoreductase (rxn00378_c), EC 1.8.2.1
   H2O + Sulfite + 2 Cytochrome c3+ <=> Sulfate + 3 H+ + 2 Cytochrome c2+  (cytosol)
   Genes: scya:EJ357_02505

6. dimethyl sulfide:menaquinone oxidoreductase (rxn16343_c), EC 1.8.5.3
   Methyl sulfide + H2O + mql7 <=> DMSO + Menaquinol  (cytosol)
   Genes: ccon:AFK62_09955 or cfd:CFNIH1_14510

7. 3'-Phospho-5'-Adenylyl Sulfate 3'-Phosphohydrolase (rxn33222_c), EC 3.1.3.7
   H2O + 3-phosphoadenylylsulfate => Phosphate + APS  (cytosol)
   Genes: ntp:CRH09_25985 or fri:FraEuI1c_4395

8. Amp,Sulfite:Acceptor Oxidoreductase (Adenosine-5'-Phosphosulfate-Forming) (rxn11934_c), EC 1.8.99.2
   APS + FADH2 => FAD + AMP + H+ + Sulfite  (cytosol)
   Genes: dku:Desku_1950 or hals:D7D81_17750

9. dimethyl sulfide,NADH:oxygen oxidoreductase (rxn16628_c), EC 1.14.13.131
   NADH + O2 + H+ + Methyl sulfide => MTTL + H2O + NAD + Formaldehyde  (cytosol)
   Genes: ag:ADU77278

10. L-Homocysteine Hydrogen-Sulfide-Lyase (Deaminating; 2-Oxobutanoate-Forming) (rxn00949_c), EC 4.4.1.2
   H2O + Homocysteine => NH3 + H+ + 2-Oxobutyrate + H2S  (cytosol)